Atrazine degradation - Mycolicibacterium aichiense
KEGG pathway maic00791
Organism: Mycolicibacterium aichiense (Prokaryotes > Bacteria > Actinomycetota > Mycolicibacterium)
Projected from a reference pathway through KEGG orthologs, so not all of it need apply to this organism.
Class: Metabolism > Xenobiotics biodegradation and metabolism

## Reactions
  Urea => CO2. Urea + H2O <=> CO2 + 2 Ammonia (R00131, EC 3.5.1.5). Catalysed by urease subunit alpha: ureC (MAIC_29470); urease subunit beta: ureB (MAIC_29480); urease subunit gamma: ureA (MAIC_29490).
  Urea => Urea-1-carboxylate. ATP + Urea + HCO3- <=> ADP + Orthophosphate + Urea-1-carboxylate (R00774, EC 6.3.4.6). Catalysed by urea/guanidine carboxylase: MAIC_33870.
  Urea => HCO3-. Urea + 2 H2O <=> HCO3- + 2 Ammonia (R13420, EC 3.5.1.5). Catalysed by urease subunit alpha: ureC; urease subunit beta: ureB; urease subunit gamma: ureA.
  Biuret => Urea-1-carboxylate. Biuret + H2O <=> Urea-1-carboxylate + Ammonia (R05563, EC 3.5.1.84). Catalysed by biuret amidohydrolase: MAIC_30010, MAIC_37040.
  ATP + Guanidine + HCO3- <=> ADP + Orthophosphate + Carboxyguanidine (R13626, EC 6.3.4.26). Catalysed by urea/guanidine carboxylase: MAIC_33870.
  Triuret + H2O <=> 1-Carboxybiuret + Ammonia (R13636, EC 3.5.2.-). Catalysed by triuret hydrolase: MAIC_37040.
